Purine and Pyrimidine Biosynthesis in Lacinutrix jangbogonensis PAMC 27137
Subsystem of EMBL GEMs Lacinutrix jangbogonensis PAMC 27137, a genome-scale metabolic model of Lacinutrix jangbogonensis PAMC 27137. It holds 23 reactions and 19 genes.
The model file names no subsystems; reactions are grouped by the subsystem or pathway that their identifiers have in BiGG, VMH, KEGG or MetaCyc, so a group may be only a fragment of its pathway.

1. Adenylosuccinate synthase, EC 6.3.4.4
   L-Aspartate + GTP + IMP -> N6-(1,2-Dicarboxyethyl)-AMP + GDP + 2 H+ + Phosphate  (cytosol)
   Genes: WP_034057314.1

2. Adenylsuccinate lyase, EC 4.3.2.2
   N6-(1,2-Dicarboxyethyl)-AMP <-> AMP + Fumarate  (cytosol)
   Genes: WP_034059406.1

3. Adenylosuccinate lyase, EC 4.3.2.2
   (S)-2-[5-Amino-1-(5-phospho-D-ribosyl)imidazole-4-carboxamido]succinate <-> 5-Amino-1-(5-Phospho-D-ribosyl)imidazole-4-carboxamide + Fumarate  (cytosol)
   Genes: WP_034059406.1

4. Phosphoribosylaminoimidazolecarboxamide formyltransferase, EC 2.1.2.3
   10-Formyltetrahydrofolate + 5-Amino-1-(5-Phospho-D-ribosyl)imidazole-4-carboxamide <-> 5-Formamido-1-(5-phospho-D-ribosyl)imidazole-4-carboxamide + 5,6,7,8-Tetrahydrofolate  (cytosol)
   Genes: WP_034061425.1

5. IMP cyclohydrolase, EC 3.5.4.10
   H2O + IMP <-> 5-Formamido-1-(5-phospho-D-ribosyl)imidazole-4-carboxamide  (cytosol)
   Genes: WP_034061425.1

6. Phosphoribosylglycinamide formyltransferase, EC 2.1.2.2
   10-Formyltetrahydrofolate + N1-(5-Phospho-D-ribosyl)glycinamide <-> N2-Formyl-N1-(5-phospho-D-ribosyl)glycinamide + H+ + 5,6,7,8-Tetrahydrofolate  (cytosol)
   Genes: WP_034060264.1

7. Phosphoribosylformylglycinamidine synthase, EC 6.3.5.3
   ATP + N2-Formyl-N1-(5-phospho-D-ribosyl)glycinamide + L-Glutamine + H2O -> ADP + 2-(Formamido)-N1-(5-phospho-D-ribosyl)acetamidine + L-Glutamate + H+ + Phosphate  (cytosol)
   Genes: WP_034059478.1

8. Phosphoribosylaminoimidazole synthase, EC 6.3.3.1
   ATP + 2-(Formamido)-N1-(5-phospho-D-ribosyl)acetamidine -> ADP + 5-amino-1-(5-phospho-D-ribosyl)imidazole + 2 H+ + Phosphate  (cytosol)
   Genes: WP_034061748.1

9. Aspartate carbamoyltransferase, EC 2.1.3.2
   L-Aspartate + Carbamoyl phosphate -> N-Carbamoyl-L-aspartate + H+ + Phosphate  (cytosol)
   Genes: WP_034058330.1

10. Dihydroorotase, EC 3.5.2.3
   (S)-Dihydroorotate + H2O <-> N-Carbamoyl-L-aspartate + H+  (cytosol)
   Genes: WP_034058239.1 or WP_034062609.1

11. CTP synthase (glutamine), EC 6.3.4.2
   ATP + L-Glutamine + H2O + UTP -> ADP + CTP + L-Glutamate + 2 H+ + Phosphate  (cytosol)
   Genes: WP_034057468.1

12. Dihydoorotic acid dehydrogenase (quinone8)
   (S)-Dihydroorotate + Ubiquinone-8 -> Orotate + Ubiquinol-8  (cytosol)
   Genes: WP_034057618.1

13. Orotate phosphoribosyltransferase, EC 2.4.2.10
   Orotidine 5'-phosphate + Diphosphate <-> Orotate + 5-Phospho-alpha-D-ribose 1-diphosphate  (cytosol)
   Genes: WP_034057435.1

14. Glutamine phosphoribosyldiphosphate amidotransferase, EC 2.4.2.14
   L-Glutamine + H2O + 5-Phospho-alpha-D-ribose 1-diphosphate -> L-Glutamate + Diphosphate + 5-Phospho-beta-D-ribosylamine  (cytosol)
   Genes: WP_034060280.1

15. Phosphoribosylglycinamide synthase, EC 6.3.4.13
   ATP + Glycine + 5-Phospho-beta-D-ribosylamine <-> ADP + N1-(5-Phospho-D-ribosyl)glycinamide + H+ + Phosphate  (cytosol)
   Genes: WP_034060336.1

16. Dihydroorotic acid (menaquinone-8)
   (S)-Dihydroorotate + Menaquinone 8 -> Menaquinol 8 + Orotate  (cytosol)
   Genes: WP_034057618.1

17. Dihydoorotic acid dehydrogenase  irreversible, EC 1.3.99.11
   (S)-Dihydroorotate + O2 -> Hydrogen peroxide + Orotate  (cytosol)
   Genes: WP_034057618.1

18. IMP dehydrogenase, EC 1.1.1.205
   H2O + IMP + NAD+ -> H+ + NADH + Xanthosine 5'-phosphate  (cytosol)
   Genes: WP_034057645.1

19. GMP synthase, EC 6.3.5.2
   ATP + Ammonium + Xanthosine 5'-phosphate -> AMP + GMP + 2 H+ + Diphosphate  (cytosol)
   Genes: WP_034057460.1

20. Guanylate kinase  GMPdATP, EC 2.7.4.8
   DATP + GMP <-> DADP + GDP  (cytosol)
   Genes: WP_034060649.1

21. GMP synthase, EC 6.3.5.2
   ATP + L-Glutamine + H2O + Xanthosine 5'-phosphate -> AMP + L-Glutamate + GMP + 2 H+ + Diphosphate  (cytosol)
   Genes: WP_034057460.1

22. Orotidine-5'-phosphate decarboxylase, EC 4.1.1.23
   H+ + Orotidine 5'-phosphate -> CO2 + UMP  (cytosol)
   Genes: WP_034061744.1

23. Phosphoribosylaminoimidazolesuccinocarboxamide synthase, EC 6.3.2.6
   5-amino-1-(5-phospho-D-ribosyl)imidazole-4-carboxylate + L-Aspartate + ATP -> (S)-2-[5-Amino-1-(5-phospho-D-ribosyl)imidazole-4-carboxamido]succinate + ADP + H+ + Phosphate  (cytosol)
   Genes: WP_034058090.1